Pathway: Teichoic acid biosynthesis - Neotabrizicola shimadae
KEGG pathway nsm00552
Organism: Neotabrizicola shimadae (Prokaryotes > Bacteria > Alphaproteobacteria > Neotabrizicola)
The steps and any description are KEGG's general ones. This genome's genes are matched to them by orthology.
Class: Metabolism > Glycan biosynthesis and metabolism

Teichoic acids (TAs) are a class of cell surface glycopolymers found in the cell wall of Gram-positive bacteria. They are anionic polymers consisting of glycerol phosphate (GroP) or ribitol phosphate (RboP) repeat units linked by phosphodiester bonds. There are two types of teichoic acids: wall teichoic acid (WTA), which is attached to peptidoglycan by a disaccharide linkage unit, and lipoteichoic acid (LTA), which is attached to the plasma membrane by the Glc-DAG anchor. The repat units of both WTA and LTA may further be modified by glycosyl residues and/or D-alanine esters, generating structural variations.

Reactions:
di-trans,poly-cis-Undecaprenyl diphosphate => di-trans,poly-cis-Undecaprenyl phosphate. di-trans,poly-cis-Undecaprenyl diphosphate + H2O <=> di-trans,poly-cis-Undecaprenyl phosphate + Orthophosphate (R05627, EC 3.6.1.27). Catalysed by undecaprenyl-diphosphatase: JO391_19525.
